A KEGG organism pathway
Organism: Gryllotalpicola protaetiae (Prokaryotes > Bacteria > Actinomycetota > Gryllotalpicola)
The steps and any description are KEGG's general ones. This genome's genes are matched to them by orthology.
Only part of this genome's gene assignments is listed here.

Genes
* ffs (D7I44_11825): signal recognition particle 4.5S RNA [K01983]
* secA (D7I44_12740): preprotein translocase subunit SecA [K03070; EC 7.4.2.8]
* secA2 (D7I44_17725): preprotein translocase subunit SecA [K03070; EC 7.4.2.8]
* secD (D7I44_16475): preprotein translocase subunit SecD [K03072]
* secE (D7I44_11000): preprotein translocase subunit SecE [K03073]
* secF (D7I44_16470): preprotein translocase subunit SecF [K03074]
* secG (D7I44_15950): preprotein translocase subunit SecG [K03075]
* lepB (D7I44_00375): signal peptidase I [K03100; EC 3.4.21.89]
* lepB (D7I44_00905): signal peptidase I [K03100; EC 3.4.21.89]
* lspA (D7I44_15330): signal peptidase II [K03101; EC 3.4.23.36]
* ftsY (D7I44_00440): fused signal recognition particle receptor [K03110]
* tatA (D7I44_15685): sec-independent protein translocase protein TatA [K03116]
* tatC (D7I44_15680): sec-independent protein translocase protein TatC [K03118]
* yajC (D7I44_16480): preprotein translocase subunit YajC [K03210]
* yidC (D7I44_00140): YidC/Oxa1 family membrane protein insertase [K03217]
* yidC (D7I44_08350): YidC/Oxa1 family membrane protein insertase [K03217]

This pathway is Protein export - Gryllotalpicola protaetiae.
KEGG pathway gry03060
Class: Genetic Information Processing > Folding, sorting and degradation
